Organism: Oryza sativa Kitaake
Source: MapMan bin assignment (PLAZA 5.0)

Genes assigned to this bin (1):
- OsKitaake08g114400

MapMan bin: Nucleotide metabolism > purines > GMP biosynthesis > GMP synthetase (GMPS)
Identifier: 6.1.2.3
Parent bin: Nucleotide metabolism > purines > GMP biosynthesis
